Type II secretion/Type IV pili in Phyllobacterium zundukense Tri-48 RCAM 03910

Genome GCF_002764115.1 (Alphaproteobacteria); 1 of 27 orthologous groups present.

- PilF, Type IV pilus assembly pilotin PilF, contains TPR repeats (COG3063): BLM14_RS10835 (WP_099999368.1, 736 aa), BLM14_RS17400 (WP_133123937.1, 106 aa)
Not found in this genome: EpsS (COG6003), FimT (COG4970), GspC (COG3031), GspD (COG1450), GspE (COG2804), GspF (COG1459), GspL (COG4972), GspM (COG3166), GspN (COG6001), GspO (COG1989), GspO (COG2165), GspS (COG6002), ComE (COG4796), PulJ (COG4795), PilO (COG3167), FimV (COG3170), PilA (COG4969), PilE (COG4968), PilJ (COG6004), PilT (COG2805), PilV (COG4967), PilW (COG4966), PilX (COG4726), PilY1 (COG3419), PilX2 (COG6006), PilY2 (COG6005)
